Organism: Candidatus Protochlamydia amoebophila UWE25. Proteins placed by automatic annotation (unreviewed entries).

Sub-pathway: UDP-alpha-D-glucuronate from UDP-alpha-D-glucose
Step 1 of 1: UDP-glucose 6-dehydrogenase (EC 1.1.1.22). Genes: PC_RS08115 (Q6MAI0)
  UDP-alpha-D-glucose + 2 NAD(+) + H2O = UDP-alpha-D-glucuronate + 2 NADH + 3 H(+) [RHEA:23596]

Pathway: UDP-alpha-D-glucuronate biosynthesis (nucleotide-sugar biosynthesis) in Candidatus Protochlamydia amoebophila UWE25.
